A KEGG organism pathway
Organism: Thermococcus radiotolerans (Prokaryotes > Archaea > Methanobacteriota > Thermococcus)
Projected from a reference pathway through KEGG orthologs, so not all of it need apply to this organism.

Reaction sequence 1:
1) L-Aspartate => Iminoaspartate. L-Aspartate + Oxygen <=> Iminoaspartate + Hydrogen peroxide (R00481, EC 1.4.3.16). Catalysed by L-aspartate oxidase: A3L10_09770.
2) Iminoaspartate => Quinolinate. Quinolinate + 2 H2O + Orthophosphate <=> Iminoaspartate + Glycerone phosphate (R04292, EC 2.5.1.72). Catalysed by quinolinate synthase: A3L10_09775.
3) Quinolinate => Nicotinate D-ribonucleotide. Nicotinate D-ribonucleotide + Diphosphate + CO2 <=> Quinolinate + 5-Phospho-alpha-D-ribose 1-diphosphate (R03348, EC 2.4.2.19). Catalysed by nicotinate-nucleotide pyrophosphorylase (carboxylating): A3L10_09780.
4) Nicotinate D-ribonucleotide <=> Deamino-NAD+. ATP + Nicotinate D-ribonucleotide <=> Diphosphate + Deamino-NAD+ (R03005, EC 2.7.7.1). Catalysed by nicotinamide-nucleotide adenylyltransferase: A3L10_00070.
5) Deamino-NAD+ => NAD+. ATP + Deamino-NAD+ + Ammonia <=> AMP + Diphosphate + NAD+ (R00189, EC 6.3.1.5). Catalysed by NAD+ synthase: A3L10_09265.

Further reactions:
  Maleic acid <=> Fumarate (R01087, EC 5.2.1.1). Catalysed by maleate isomerase: A3L10_00735.
  Nicotinate D-ribonucleotide <=> Nicotinate. Nicotinate D-ribonucleotide + Diphosphate + ADP + Orthophosphate <=> Nicotinate + 5-Phospho-alpha-D-ribose 1-diphosphate + ATP + H2O + H+ (R01724, EC 6.3.4.21). Catalysed by nicotinate phosphoribosyltransferase: A3L10_06945.
  Nicotinate D-ribonucleotide => Nicotinate D-ribonucleoside. Nicotinate D-ribonucleotide + H2O <=> Nicotinate D-ribonucleoside + Orthophosphate (R03346, EC 3.1.3.5). Catalysed by 5'/3'-nucleotidase: A3L10_02890.
  Nicotinamide => Nicotinate. Nicotinamide + H2O <=> Nicotinate + Ammonia (R01268, EC 3.5.1.19). Catalysed by nicotinamidase/pyrazinamidase: A3L10_05850.
  Nicotinamide D-ribonucleotide <=> NAD+. ATP + Nicotinamide D-ribonucleotide <=> Diphosphate + NAD+ (R00137, EC 2.7.7.1). Catalysed by nicotinamide-nucleotide adenylyltransferase: A3L10_00070.
  NAD+ => NADP+. ATP + NAD+ <=> ADP + NADP+ (R00104, EC 2.7.1.23). Catalysed by NAD+ kinase: ppnK (A3L10_08465).
  NAD+ => Nicotinamide. NAD+ + Histone N6-acetyl-L-lysine + H2O <=> Nicotinamide + Histone-L-lysine + O-Acetyl-ADP-ribose + H+ (R10633, EC 2.3.1.286). Catalysed by NAD-dependent protein deacetylase/lipoamidase: A3L10_01780.
  NAD+ => Nicotinamide. NAD+ + Protein N6-acetyl-L-lysine + H2O <=> Nicotinamide + Protein lysine + O-Acetyl-ADP-ribose + H+ (R10634, EC 2.3.1.286). Catalysed by NAD-dependent protein deacetylase/lipoamidase: A3L10_01780.
  Nicotinamide D-ribonucleotide => Nicotinamide-beta-riboside. Nicotinamide D-ribonucleotide + H2O <=> Nicotinamide-beta-riboside + Orthophosphate (R02323, EC 3.1.3.5). Catalysed by 5'/3'-nucleotidase: A3L10_02890.

This pathway is Nicotinate and nicotinamide metabolism - Thermococcus radiotolerans.
KEGG pathway trl00760
Class: Metabolism > Metabolism of cofactors and vitamins
